Organism: Mesorhizobium neociceri. Proteins placed by automatic annotation (unreviewed entries).

Sub-pathway: 1-deoxy-D-xylulose 5-phosphate from D-glyceraldehyde 3-phosphate and pyruvate
Step 1 of 1: 1-deoxy-D-xylulose-5-phosphate synthase (EC 2.2.1.7). Genes: dxs (H0241_14420, A0A838B5U9)
  D-glyceraldehyde 3-phosphate + pyruvate + H(+) = 1-deoxy-D-xylulose 5-phosphate + CO2 [RHEA:12605]

Pathway: 1-deoxy-D-xylulose 5-phosphate biosynthesis (metabolic intermediate biosynthesis) in Mesorhizobium neociceri.
